Mannose type O-glycan biosynthesis - Danio aesculapii (panther danio)
KEGG pathway daes00515
Organism: Danio aesculapii (panther danio) (Eukaryotes > Animals > Fishes > Cypriniformes)
The steps and any description are KEGG's general ones. This genome's genes are matched to them by orthology.
Only part of this genome's gene assignments is listed here.
Class: Metabolism > Glycan biosynthesis and metabolism

Biosynthesis of mammalian O-mannosyl glycans is initiated by the transfer of mannose from mannose-P-Dol to serine or threonine residue, followed by extensions with N-acetylglucosamine (GlcNAc) and galactose (Gal) to generate core M1, M2 and M3 glycans. Core M1 and M2 glycans can then be further attached by fucose residues, sialic acid terminals and sulfatded glucuroinc acid terminals. Core M3 glycan is involved in the synthesis of alpha-dystroglycan, a heavily glycosylated protein found in muscle and brain tissues. Core M3 glycan contains a tandem repeat of ribitol 5-phosphate (Rbo5P) and -alpha3-GlcA-beta3-Xyl- repeating structures. Defects of genes encoding core glycans and modified core M3 glycans are associated with various congenital diseases, such as muscular dystrophies caused by reduced O-mannosylation of alpha-dystroglycan in skeletal muscles.

## O-glycan biosynthesis, mannose type (core M3) (module M00872, partly present)
1. Dolichyl phosphate D-mannose + [Protein]-L-serine => (Man)1 (Ser/Thr)1. Reaction R07620.
2. (Man)1 (Ser/Thr)1 => (GlcNAc)1 (Man)1 (Ser/Thr)1. UDP-N-acetyl-D-glucosamine + G13027 <=> UDP + G13087 (R11407, EC 2.4.1.312). Catalysed by protein O-mannose beta-1,4-N-acetylglucosaminyltransferase: pomgnt2 (130243365).
3. (GlcNAc)1 (Man)1 (Ser/Thr)1 => O-mannose core M3. G13087 + UDP-N-acetyl-D-galactosamine <=> O-mannose core M3 + UDP (R12292, EC 2.4.1.313). Catalysed by beta-1,3-N-acetylgalactosaminyltransferase 2: b3galnt2 (130240092).
4. O-mannose core M3 => Phospho-core M3. O-mannose core M3 + ATP <=> Phospho-core M3 + ADP (R12293, EC 2.7.1.183). Catalysed by glycoprotein-mannosyl O6-kinase: pomk (130239845).
5. New starting compound: CTP + D-Ribitol 5-phosphate => CDP-ribitol. Reaction R02921.
6. CDP-ribitol + Phospho-core M3 => (GalNAc)1 (GlcNAc)1 (Man)1 (Rib-ol)1 (P)2 (Ser/Thr)1. Phospho-core M3 + CDP-ribitol <=> G13093 + CMP (R12294, EC 2.7.8.-). Catalysed by fukutin: fktn (130229851).
7. (GalNAc)1 (GlcNAc)1 (Man)1 (Rib-ol)1 (P)2 (Ser/Thr)1 => (GalNAc)1 (GlcNAc)1 (Man)1 (Rib-ol)2 (P)3 (Ser/Thr)1. G13093 + CDP-ribitol <=> G13094 + CMP (R12295, EC 2.7.8.-). Catalysed by fukutin-related protein: fkrp (130242297).
8. (GalNAc)1 (GlcNAc)1 (Man)1 (Rib-ol)2 (P)3 (Ser/Thr)1 => (GalNAc)1 (GlcNAc)1 (Man)1 (Rib-ol)2 (Xyl)1 (P)3 (Ser/Thr)1. Reaction R12244.
9. (GalNAc)1 (GlcNAc)1 (Man)1 (Rib-ol)2 (Xyl)1 (P)3 (Ser/Thr)1 => (GalNAc)1 (GlcA)1 (GlcNAc)1 (Man)1 (Rib-ol)2 (Xyl)1 (P)3 (Ser/Thr)1. G13095 + UDP-D-glucuronate <=> G13096 + UDP (R12296, EC 2.4.1.-). Catalysed by beta-1,4-glucuronyltransferase 1: b4gat1 (130231621).
10. (GalNAc)1 (GlcA)1 (GlcNAc)1 (Man)1 (Rib-ol)2 (Xyl)1 (P)3 (Ser/Thr)1 => (GalNAc)1 (GlcA)1 (GlcNAc)1 (Man)1 (Rib-ol)2 (Xyl)2 (P)3 (Ser/Thr)1. G13096 + UDP-D-xylose <=> G13097 + UDP (R12297, EC 2.4.2.-). Catalysed by glycosyltransferase-like protein LARGE: large1 (130222729), large2 (130246155).
11. (GalNAc)1 (GlcA)1 (GlcNAc)1 (Man)1 (Rib-ol)2 (Xyl)2 (P)3 (Ser/Thr)1 => (GalNAc)1 (GlcA)2 (GlcNAc)1 (Man)1 (Rib-ol)2 (Xyl)2 (P)3 (Ser/Thr)1. G13097 + UDP-D-glucuronate <=> G13098 + UDP (R12298, EC 2.4.1.-). Catalysed by glycosyltransferase-like protein LARGE: large1, large2.

## Further reactions
  (Man)1 (Ser/Thr)1 => (GlcNAc)1 (Man)1 (Ser/Thr)1. UDP-N-acetyl-D-glucosamine + G13027 <=> UDP + G13026 (R07619, EC 2.4.1.-). Catalysed by beta-1,2-N-acetylglucosaminyltransferase: pomgnt1 (130230821).

## Other genes on the map
  st3gal3a (130230385): N-acetyllactosaminide alpha-2,3-sialyltransferase (sialyltransferase 6) [K00781; EC 2.4.3.6]
  st3gal3b (130241415): N-acetyllactosaminide alpha-2,3-sialyltransferase (sialyltransferase 6) [K00781; EC 2.4.3.6]
  130221586: 4-galactosyl-N-acetylglucosaminide 3-alpha-L-fucosyltransferase [K03663; EC 2.4.1.152]
  fut9a (130244627): 4-galactosyl-N-acetylglucosaminide 3-alpha-L-fucosyltransferase [K03663; EC 2.4.1.152]
  ft2 (130246633): 4-galactosyl-N-acetylglucosaminide 3-alpha-L-fucosyltransferase [K03663; EC 2.4.1.152]
  b4galt1l (130240496): beta-1,4-galactosyltransferase 1 [K07966; EC 2.4.1.22, 2.4.1.90, 2.4.1.38, 2.4.1.-]
  b4galt2 (130245209): beta-1,4-galactosyltransferase 2 [K07967; EC 2.4.1.22, 2.4.1.90, 2.4.1.38, 2.4.1.-]
  b4galt3 (130217373): beta-1,4-galactosyltransferase 3 [K07968; EC 2.4.1.90, 2.4.1.38, 2.4.1.-]
  si:dkey-199f5.8 (130242903): beta-1,4-galactosyltransferase 3 [K07968; EC 2.4.1.90, 2.4.1.38, 2.4.1.-]
  b3gat2 (130239312): galactosylgalactosylxylosylprotein 3-beta-glucuronosyltransferase 2 [K10157; EC 2.4.1.135]
